RNA processing > organelle machinery > pre-mRNA splicing > mitochondrial RNA splicing > group-II intron splicing
Arabidopsis thaliana, MapMan bin assignment (PLAZA 5.0)

Identifier: 16.11.4.2.1
Parent bin: RNA processing > organelle machinery > pre-mRNA splicing > mitochondrial RNA splicing
Child terms with annotated genes: RNA processing > organelle machinery > pre-mRNA splicing > mitochondrial RNA splicing > group-II intron splicing > maturase (MatR) (1); RNA processing > organelle machinery > pre-mRNA splicing > mitochondrial RNA splicing > group-II intron splicing > splicing factor (MISF26) (1); RNA processing > organelle machinery > pre-mRNA splicing > mitochondrial RNA splicing > group-II intron splicing > splicing factor (MISF68) (1); RNA processing > organelle machinery > pre-mRNA splicing > mitochondrial RNA splicing > group-II intron splicing > splicing factor (MISF74) (1); RNA processing > organelle machinery > pre-mRNA splicing > mitochondrial RNA splicing > group-II intron splicing > type-I splicing factor (nMAT1/2) (2); RNA processing > organelle machinery > pre-mRNA splicing > mitochondrial RNA splicing > group-II intron splicing > type-II splicing factor (nMAT3/4) (2); RNA processing > organelle machinery > pre-mRNA splicing > mitochondrial RNA splicing > group-II intron splicing > RNA helicase (PMH) (2); RNA processing > organelle machinery > pre-mRNA splicing > mitochondrial RNA splicing > group-II intron splicing > splicing factor (mTERF) (1); RNA processing > organelle machinery > pre-mRNA splicing > mitochondrial RNA splicing > group-II intron splicing > trans-splicing factor (OTP43) (1); RNA processing > organelle machinery > pre-mRNA splicing > mitochondrial RNA splicing > group-II intron splicing > splicing factor (WTF9) (1); RNA processing > organelle machinery > pre-mRNA splicing > mitochondrial RNA splicing > group-II intron splicing > splicing factor (mCSF) (2); RNA processing > organelle machinery > pre-mRNA splicing > mitochondrial RNA splicing > group-II intron splicing > splicing factor (mPTH) (1)

RNA processing > organelle machinery > pre-mRNA splicing > mitochondrial RNA splicing > group-II intron splicing > maturase (MatR) (1):
MATR

RNA processing > organelle machinery > pre-mRNA splicing > mitochondrial RNA splicing > group-II intron splicing > splicing factor (MISF26) (1):
AT1G66345

RNA processing > organelle machinery > pre-mRNA splicing > mitochondrial RNA splicing > group-II intron splicing > splicing factor (MISF68) (1):
AT3G16010

RNA processing > organelle machinery > pre-mRNA splicing > mitochondrial RNA splicing > group-II intron splicing > splicing factor (MISF74) (1):
AT4G01400

RNA processing > organelle machinery > pre-mRNA splicing > mitochondrial RNA splicing > group-II intron splicing > type-I splicing factor (nMAT1/2) (2):
- AT5G46920 (Intron maturase, type II family protein)
- nMAT1 (Intron maturase, type II family protein)

RNA processing > organelle machinery > pre-mRNA splicing > mitochondrial RNA splicing > group-II intron splicing > type-II splicing factor (nMAT3/4) (2):
- AT1G74350 (Intron maturase, type II family protein)
- AT5G04050 (RNA-directed DNA polymerase (reverse transcriptase))

RNA processing > organelle machinery > pre-mRNA splicing > mitochondrial RNA splicing > group-II intron splicing > RNA helicase (PMH) (2):
PMH1, PMH2

RNA processing > organelle machinery > pre-mRNA splicing > mitochondrial RNA splicing > group-II intron splicing > splicing factor (mTERF) (1):
AT2G44020

RNA processing > organelle machinery > pre-mRNA splicing > mitochondrial RNA splicing > group-II intron splicing > trans-splicing factor (OTP43) (1):
OTP43

RNA processing > organelle machinery > pre-mRNA splicing > mitochondrial RNA splicing > group-II intron splicing > splicing factor (WTF9) (1):
WTF9

RNA processing > organelle machinery > pre-mRNA splicing > mitochondrial RNA splicing > group-II intron splicing > splicing factor (mCSF) (2):
AT5G54890, AT4G31010

RNA processing > organelle machinery > pre-mRNA splicing > mitochondrial RNA splicing > group-II intron splicing > splicing factor (mPTH) (1):
- AT5G19830 (Peptidyl-tRNA hydrolase family protein)
